7,8-dihydroneopterin triphosphate biosynthesis in Legionella antarctica

Class: Cofactor biosynthesis. Proteins placed by automatic annotation (unreviewed entries).

Sub-pathway: 7,8-dihydroneopterin triphosphate from GTP
Step 1 of 1: GTP cyclohydrolase I (EC 3.5.4.16). Genes: folE2 (TUM19329_32720, A0A6F8T8Y8)
  GTP + H2O = 7,8-dihydroneopterin 3'-triphosphate + formate + H(+) [RHEA:17473]
